TLR7, MYD88, IRAK

Organism: Rattus norvegicus

Regulation:
TLR7, MYD88, IRAK activates (+) TNF receptor-associated factor 6

Subunits:
Toll-like receptor 4 (Tlr4, UniProt Q9QX05). Cooperates with LY96 and CD14 to mediate the innate immune response to bacterial lipopolysaccharide (LPS). Acts via MYD88, TIRAP and TRAF6, leading to NF-kappa-B activation, cytokine secretion and the inflammatory response. Also involved in LPS-independent inflammatory responses triggered by free fatty acids, such as palmitate. In complex with TLR6, promotes sterile inflammation in monocytes/macrophages in response to oxidized low-density lipoprotein (oxLDL) or amyloid-beta 42. In this context, the initial signal is provided by oxLDL- or amyloid-beta 42-binding to CD36. This event induces the formation of a heterodimer of TLR4 and TLR6, which is rapidly internalized and triggers inflammatory response, leading to the NF-kappa-B-dependent production of CXCL1, CXCL2 and CCL9 cytokines, via MYD88 signaling pathway, and CCL5 cytokine, via TICAM1 signaling pathway, as well as IL1B secretion. Binds electronegative LDL (LDL(-)) and mediates the cytokine release induced by LDL(-) (By similarity).
Myeloid differentiation primary response protein MyD88 (Myd88, UniProt Q4QRC0). Adapter protein involved in the Toll-like receptor and IL-1 receptor signaling pathway in the innate immune response. Acts via IRAK1, IRAK2, IRF7 and TRAF6, leading to NF-kappa-B activation, cytokine secretion and the inflammatory response. Increases IL-8 transcription. Involved in IL-18-mediated signaling pathway. Activates IRF1 resulting in its rapid migration into the nucleus to mediate an efficient induction of IFN-beta, NOS2/INOS, and IL12A genes (By similarity). MyD88-mediated signaling in intestinal epithelial cells is crucial for maintenance of gut homeostasis and controls the expression of the antimicrobial lectin REG3G in the small intestine (By similarity).
Interleukin-1 receptor-associated kinase-like 2 (Irak2, UniProt Q4QQS0). Binds to the IL-1 type I receptor following IL-1 engagement, triggering intracellular signaling cascades leading to transcriptional up-regulation and mRNA stabilization.